siroheme biosynthesis

Organism: Arabidopsis halleri
Source: AhalleriCyc enzyme list, placed on PMN pathways by enzyme name (computationally predicted pathway/genome database)

Reaction steps:
1. S-adenosyl-L-methionine + uroporphyrinogen-III => H+ + S-adenosyl-L-homocysteine + precorrin-1 (EC 2.1.1.107; UROPORIIIMETHYLTRANSA-RXN)
   no enzyme is linked to this step in the database
2. S-adenosyl-L-methionine + precorrin-1 => S-adenosyl-L-homocysteine + precorrin-2 (EC 2.1.1.107; RXN-8675)
   no enzyme is linked to this step in the database
3. precorrin-2 + NAD+ => 2 H+ + sirohydrochlorin + NADH (EC 1.3.1.76; DIMETHUROPORDEHYDROG-RXN)
   no enzyme is linked to this step in the database
4. sirohydrochlorin + Fe2+ => 2 H+ + siroheme (EC 4.99.1.4; SIROHEME-FERROCHELAT-RXN)
   enzyme: sirohydrochlorin ferrochelatase, encoded by Ah1G48470

Genes (1): Ah1G48470

Identifier: PWY-5194
Pathway class: Porphyrin Compound Biosynthesis
Linked pathways: uroporphyrinogen-III -> tetrapyrrole biosynthesis I (from glutamate)
Evidence in the reference record: experimental

Summary (from the reference record of this pathway):
General background: Siroheme is an iron-containing isobacteriochlorin, a modified tetrapyrrole similar in structure to both heme and chlorophyll that was discovered in 1973 [PMID 4583265]. Siroheme is covalently coupled to an iron-sulfur cluster ([FeS]) to form an electronically integrated metallo-cofactor for delivering electrons to substrate. Siroheme biosynthesis starts by the same route as other tetrapyrroles (see tetrapyrrole biosynthesis I (from glutamate)) and branches out on the intermediate uroporphyrinogen-III. Methylation of uroporphyrinogen-III directs it toward siroheme biosynthesis (this pathway), a heme-like prosthetic group that is found in only two but indispensable plant enzymes, sulfite and nitrite reductases [PMID 9006913]. On the other side decarboxylation of uroporphyrinogen-III results in chlorophyllide a biosynthesis I (aerobic, light-dependent) [PMID 14633982] and/or heme biosynthesis II (anaerobic) [PMID 17416636]. About the pathway: For siroheme synthesis, methylation occurs at positions 2 and 7, forming dihydrosirohydrochlorin (also known as precorrin-2) [PMID 8953249] [PMID 9006913]. The enzyme that catalyzes this reaction(s), uroporphyrin III methyltransferase, requires S-adenosyl-L-methionine as a methyl donor, and has been located in the chloroplast which coincides with the localization of other tetrapyrrole biosynthetic enzymes as well as sulfite and nitrite reductase, for which siroheme constitutes a prosthetic group. For instance, through nitrate metabolism many diverse responses at the mRNA level in Arabidopsis thaliana have been demonstrated to occur that involve various enzymes of essential metabolic and signaling pathways [PMID 10948265]. In contrast to the trifunctional counterpart enzyme in bacteria the corresponding steps in plants are catalyzed by single enzymes [PMID 9006913]. The second step of the three step pathway to siroheme, the oxidation of precorrin-2 to sirohydrochlorin is catalyzed by precorrin-2 dehydrogenase, an enzyme that has not yet been characterized in plants. The final step, the chalation of ferrous iron to sirohydrochlorin forming siroheme is catalyzed by sirohydrochlorin ferrochelatase possessing an integral Fe-S center which has been discussed as indication to the close association with the metabolism of sulfur and iron [PMID 15545265].
